Organism: Brassica napus
Source: MapMan bin assignment (PLAZA 5.0)

Subgroup 1 (12):
A01p31370, A03p41590, A05p30550, A05p32390, A06p22220, A07p08750, C01p39960, C03p50930, C03p68770, C05p46290, C05p49030, C07p13580

Subgroup 2 (11):
A01p37690, A01p38050, A03p49430, A05p32920, A05p33420, C01p47710, C01p48240, C05p49640, C05p50420, C06p10690, C07p47480

Subgroup 3 (53):
A04p14420 C03p60620 A09p05340 A09p57390 C02p29670 C04p00340 C01p23310 C06p33800 A09p15410 C03p05120 A05p00410 A02p10110 A07p29620 A10p11960 C09p12180 C07p40480 A02p38670 C01p34280 C06p46420 A08p00520 A06p14470 C03p92880 A06p37130 A09p05560 A08p34770
C09p05820 A01p26860 C07p41300 C02p58170 C06p10500 C05p57860 C09p16450 C05p16680 C09p18680 A09p10250 A06p32290 C09p06050 C04p00370 C04p48330 A09p25540 A03p04560 A05p38830 A07p38380 C08p12510 C09p45070 A02p17850 C08p40470 C02p16790 C09p32450 A07p39720
A06p00180 A09p13770 C06p48010

Subgroup 4 (5):
A06p09190, A09p47810, C05p10770, C08p30060, C08p53960

Subgroup 5 (14):
C09p04480, A02p41300, A01p05090, C07p44710, A02p37130, A09p43290, C08p25280, A03p46640, C01p05560, C07p38730, C02p61270, A09p04240, A06p39540, C02p56130

Subgroup 6 (9):
A01p26440, A04p21690, A04p27700, A04p28560, A05p09640, C01p33640, C04p11980, C04p57810, C04p65890

Subgroup 7 (2):
A07p16040, C07p23410

Subgroup 8 (38):
C03p77550 C07p63370 C05p16620 A03p48170 C08p26420 C02p02800 C01p19390 C05p55780 C08p41590 A06p48800 A04p16080 C02p43100 A09p18080 C03p43330 C08p41650 A02p27220 A01p15490 A09p58320 C03p67900 C09p22550 A09p44200 A07p17590 A01p00140 C07p25550 A03p35680
A06p26610 A06p14380 C07p46200 C04p26110 C04p50540 C01p00200 C05p20740 A06p17820 A09p59980 A06p48710 A08p23880 C08p43430 A05p37310

Subgroup 9 (4):
C05p16820, C03p65430, A06p14590, A06p28360

Subgroup 10 (12):
A03p00640, A04p07720, A06p34720, A08p24380, A09p06740, A10p33290, C03p00910, C03p76830, C04p41390, C07p43760, C09p07480, C09p74200

MapMan bin: Cytoskeleton organisation > microtubular network > Kinesin microtubule-based motor protein activities
Identifier: 20.1.3
Parent bin: Cytoskeleton organisation > microtubular network
Child terms with annotated genes: Cytoskeleton organisation > microtubular network > Kinesin microtubule-based motor protein activities > motor protein (Kinesin-12) (12); Cytoskeleton organisation > microtubular network > Kinesin microtubule-based motor protein activities > motor protein (Kinesin-13) (11); Cytoskeleton organisation > microtubular network > Kinesin microtubule-based motor protein activities > motor protein (Kinesin-14) (53); Cytoskeleton organisation > microtubular network > Kinesin microtubule-based motor protein activities > motor protein (Kinesin-U) (5); Cytoskeleton organisation > microtubular network > Kinesin microtubule-based motor protein activities > motor protein (Kinesin-4) (14); Cytoskeleton organisation > microtubular network > Kinesin microtubule-based motor protein activities > motor protein (Kinesin-5) (9); Cytoskeleton organisation > microtubular network > Kinesin microtubule-based motor protein activities > motor protein (Kinesin-6) (2); Cytoskeleton organisation > microtubular network > Kinesin microtubule-based motor protein activities > motor protein (Kinesin-7) (38); Cytoskeleton organisation > microtubular network > Kinesin microtubule-based motor protein activities > motor protein (Kinesin-8) (4); Cytoskeleton organisation > microtubular network > Kinesin microtubule-based motor protein activities > motor protein (Kinesin-10) (12)
